EMBL GEMs Polaromonas jejuensis NBRC 106434: Reactions with no subsystem
Organism: Polaromonas jejuensis NBRC 106434
20 reactions and 18 genes.

1. Alcohol dehydrogenase (propanol), EC 1.1.1.202
   NAD+ + 1-Propanol <-> H+ + NADH + Propanal  (cytosol)
   Genes: WP_068832881.1 or WP_068835965.1

2. Arsenate reductase (thioredoxin), EC 1.20.4.4
   Arsenate + Reduced thioredoxin -> Arsenite + H2O + Oxidized thioredoxin  (cytosol)
   Genes: WP_068832437.1

3. 4 carboxymuconolactone decarboxylase, EC 4.1.1.44
   4-Carboxymuconolactone -> CO2 + H+ + 5-Oxo-4,5-dihydrofuran-2-acetate  (cytosol)
   Genes: WP_068834419.1

4. CYSS2, EC 2.5.1.47
   O-Acetyl-L-serine + Thiosulfate -> Acetate + S-Sulfo-L-cysteine  (cytosol)
   Genes: WP_068834475.1

5. SCYSSL
   2 Reduced glutathione + S-Sulfo-L-cysteine <-> L-Cysteine + Oxidized glutathione + H+ + Sulfite  (cytosol)

6. Cysteine lyase (nadph)
   L-Cysteine + H+ + NADPH -> L-Alanine + Hydrogen sulfide + NADP+  (cytosol)
   Genes: WP_068834486.1

7. Biomass reaction
   0.000215957 10-Formyltetrahydrofolate + 0.497466 L-Alanine + 0.000215957 S-Adenosyl-L-methionine + 0.286451 L-Arginine + 0.233442 L-Asparagine + 0.233442 L-Aspartate + 52.4155 ATP + 0.00504062 Calcium + 0.00504062 Chloride + 0.000557809 CoA + 9.68419e-05 Co2+ + 0.129292 CTP + 0.000686609 Cu2+ + 0.0886878 L-Cysteine + 0.0253397 DATP + 0.0261638 DCTP + 0.0261638 DGTP + 0.0253397 DTTP + 0.000215957 FAD + 0.00650293 Fe2+ + 0.00756142 Fe3+ + 0.254849 L-Glutamine + 0.254849 L-Glutamate + 0.59329 Glycine + 0.208303 GTP + 47.0666 H2O + 0.0917461 L-Histidine + 0.281354 L-Isoleucine + 0.189029 Potassium + 0.436303 L-Leucine + 0.332324 L-Lysine + 0.148832 L-Methionine + 0.00840103 Magnesium + 0.000215957 5,10-Methylenetetrahydrofolate + 0.000669178 Mn2+ + 9.68419e-05 Menaquinol 8 + 0.00177318 NAD+ + 0.000432883 NADP+ + 0.179414 L-Phenylalanine + 0.214074 L-Proline + 0.000215957 Pyridoxal 5'-phosphate + 0.000215957 Riboflavin + 0.208977 L-Serine + 0.004201 Sulfate + 0.000215957 5,6,7,8-Tetrahydrofolate + 0.000215957 Thiamine diphosphate + 0.245675 L-Threonine + 0.0550478 L-Tryptophan + 0.133541 L-Tyrosine + 0.0968419 Undecaprenyl-diphospho-N-acetylmuramoyl-(N-acetylglucosamine)-L-ala-D-glu-meso-2,6-diaminopimeloyl-D-ala-D-ala + 0.139553 UTP + 0.409798 L-Valine + 0.000330231 Zinc -> 52.2462 ADP + 52.2462 H+ + 52.242 Phosphate + 0.749462 Diphosphate  (cytosol)

8. O succinylhomoserine lyase  L cysteine
   L-Cysteine + O-Succinyl-L-homoserine -> H+ + Succinate + L Cystathionine  (cytosol)

9. Cystathionine g lyase
   H2O + L Cystathionine -> 2-Oxobutanoate + L-Cysteine + Ammonium  (cytosol)
   Genes: WP_068835799.1

10. 3 hydroxyacyl CoA dehydratase  3 hydroxydodecanoyl CoA
   (S)-3-Hydroxydodecanoyl-CoA <-> H2O + Trans Dodec 2 enoyl CoA  (cytosol)
   Genes: WP_068835541.1 or WP_068835659.1

11. NAD(P)H-flavin oxidoreductase, EC 1.5.1.39
   Reduced FMN + NADP+ -> FMN + H+ + NADPH  (cytosol)
   Genes: WP_068834976.1

12. Glutaredoxin reductase, EC 1.8.4.2
   Glutaredoxin (oxidized) + 2 Reduced glutathione -> Glutaredoxin (reduced) + Oxidized glutathione  (cytosol)
   Genes: WP_068833119.1 or WP_068833180.1

13. Glutathione peroxidase
   Oxidized glutathione + 2 H2O <-> 2 Reduced glutathione + Hydrogen peroxide  (extracellular space)
   Genes: WP_068835215.1

14. 3 hydroxyacyl CoA dehydrogenase  acetoacetyl CoA
   Acetoacetyl-CoA + H+ + NADH <-> NAD+ + S 3 Hydroxybutyryl CoA  (cytosol)
   Genes: WP_068831311.1

15. 3 hydroxyacyl CoA dehydratase  3 hydroxybutanoyl CoA
   S 3 Hydroxybutyryl CoA <-> Crotonoyl-CoA + H2O  (cytosol)
   Genes: WP_068835541.1 or WP_068835659.1

16. HOPNTAL3, EC 4.1.3.39
   4-Hydroxy-2-oxopentanoate -> Acetaldehyde + Pyruvate  (cytosol)

17. 3-ketoacyl-CoA thiolase, EC 2.3.1.9
   3-Oxohexanoyl-CoA + CoA -> Acetyl-CoA + Butanoyl-CoA  (cytosol)
   Genes: WP_068835098.1

18. Hydroxymethylglutaryl CoA synthase (ir), EC 2.3.3.10
   Acetoacetyl-CoA + Acetyl-CoA + H2O -> CoA + H+ + Hydroxymethylglutaryl CoA  (cytosol)

19. NADH oxidase, EC 1.6.3.3
   H+ + NADH + O2 -> Hydrogen peroxide + NAD+  (cytosol)
   Genes: WP_068833656.1 and WP_068834568.1

20. Phosphoglycerate mutase, EC 5.4.2.12
   3-Phospho-D-glycerate <-> D-Glycerate 2-phosphate  (cytosol)
   Genes: WP_068835808.1

Genes: WP_068832881.1, WP_068835965.1, WP_068832437.1, WP_068834419.1, WP_068834486.1, WP_068834475.1, WP_068835799.1, WP_068835541.1, WP_068835659.1, WP_068834976.1, WP_068833119.1, WP_068833180.1, WP_068835215.1, WP_068831311.1, WP_068835098.1, WP_068833656.1, WP_068834568.1, WP_068835808.1